superpathway of phylloquinol biosynthesis

Organism: Mimulus guttatus
Source: MguttatusCyc enzyme list, placed on PMN pathways by enzyme name (computationally predicted pathway/genome database)

Identifier: PWY-5863
Synonyms: superpathway of phylloquinone biosynthesis
Pathway class: Phylloquinol Biosynthesis
Sub-pathways: geranylgeranyl diphosphate biosynthesis; phytyl diphosphate biosynthesis; 2-carboxy-1,4-naphthoquinol biosynthesis; phylloquinol biosynthesis
Linked pathways: (2E,6E)-farnesyl diphosphate -> trans, trans-farnesyl diphosphate biosynthesis; chorismate -> chorismate biosynthesis I

Summary (from the reference record of this pathway):
General Background: Phylloquinone (vitamin K1, 2-methyl-3-phytyl-1,4-naphthoquinone) acts as the electron transfer cofactor A1 of photosystem I (PS I) in higher plants and cyanobacteria. In non-photosynthetic microbes the very similar compound a menaquinone plays an essential role in several anaerobic electron transport systems [PMID 8626063]. The chemical structure of menaquinone (vitamin K2) exhibits a partly unsaturated side chain consisting most often 7 prenyl units, whereas phylloquinone consists of a mostly saturated phytyl side chain of 4 units [PMID 15686525]. The biosynthesis of phylloquinone was studied in detail in the cyanobacterium Synechocystis sp. PCC 6803 and the genes encoding enzymes of this pathway were identified by comparison with genes encoding enzymes of the menaquinone biosynthetic pathway in Escherichia coli (see menaquinol-8 biosynthesis) [PMID 8626063]. With the isolation and functional confirmation of the homolog genes in Synechocystis encoding for MONOMER-13822, MONOMER-13896 [PMID 10722690], demethylphylloquinol methyltransferase [PMID 11772039], MONOMER-13897 and O-succinylbenzoate synthase, most of the enzymatic steps of the phylloquinone bisoynthesis have been determined and proven to be highly identical with those in the menaquinone biosynthesis. The biosynthesis of certain components of the multienzyme complex PS I (such as phylloquinone) in cyanobacteria and plants have been found to follow analogous routes, including corresponding enzymatic activities, reflecting the phylogenetic origin of PS I in photosynthetic microbes. About this Pathway: The enzymatic steps involved in the biosynthesis of phylloquinone in cyanobacteria and plants are almost identical to the biosynthetic route leading to the microbial complement menaquinone. The discernible step between phylloquinone and menaquinone biosynthesis is the prenylation of 1,4-dihydroxy-2-naphthoate (DHNA). The DHNA phytyltransferase catalyzes the attachment of a C-20 phytyl side chain leading to demethylphylloquinone [PMID 15686525], whereas microbial DHNA prenyltransferases attache a multiprenyl side chain, forming demethylmenaquinones. The length of the side chain varies among different species. It has been found that phylloquinone is not absolutely required for efficient electron transfer in PS I [PMID 10722690]. At least in Synechocystis sp. PCC 6803, benzoquinones such as plastoquinone-9, which usually act as secondary electron acceptors in PS II [PMID 11470786, 15681848], can efficiently replace phylloquinone in the A1-site of PS I as a one-electron cofactor. However, as shown in both Arabidopsis and Synechocystis sp. PCC 6803 mutants, the deficiency of phylloquinone causes distortions in the thylakoid structure of chloroplasts, decreases the content of PS I, and affects the functionality of PS II [PMID 15686525].

Reaction steps:
[geranylgeranyl diphosphate biosynthesis]
1. (2E,6E)-farnesyl diphosphate + 3-methylbut-3-en-1-yl diphosphate => geranylgeranyl diphosphate + diphosphate (EC 2.5.1.29; FARNESYLTRANSTRANSFERASE-RXN)
   enzyme: geranylgeranyl diphosphate synthase, encoded by Migut.K00895, Migut.N01338, Migut.M00683, Migut.M00682, Migut.H00197, Migut.H02035, Migut.H00196, Migut.C00684
[phytyl diphosphate biosynthesis]
2. geranylgeranyl diphosphate + NADPH + H+ => dihydrogeranylgeranyl diphosphate + NADP+ (EC 1.3.1; RXN-7658)
   enzyme: geranylgeranyl diphosphate reductase, encoded by Migut.B01195, Migut.I00184
3. dihydrogeranylgeranyl diphosphate + NADPH + H+ => tetrahydrogeranylgeranyl diphosphate + NADP+ (EC 1.3.1; RXN-7659)
   enzyme: dihydrogeranylgeranyl diphosphate reductase, encoded by Migut.B01195, Migut.I00184
4. tetrahydrogeranylgeranyl diphosphate + NADPH + H+ => phytyl diphosphate + NADP+ (EC 1.3.1; RXN-7660)
   enzyme: tetrahydrogeranylgeranyl diphosphate reductase, encoded by Migut.B01195, Migut.I00184
[2-carboxy-1,4-naphthoquinol biosynthesis]
5. chorismate => isochorismate (EC 5.4.4.2; ISOCHORSYN-RXN)
   enzyme: isochorismate synthase, encoded by Migut.I00130, Migut.I00129
6. H+ + isochorismate + 2-oxoglutarate => (1R,2S,5S,6S)-2-succinyl-5-enolpyruvyl-6-hydroxycyclohex-3-ene-1-carboxylate + CO2 (EC 2.2.1.9; 2.5.1.64-RXN)
   enzyme: 2-succinyl-5-enolpyruvyl-6-hydroxy-3-cyclohexene-1-carboxylate synthase, encoded by Migut.L01140
7. (1R,2S,5S,6S)-2-succinyl-5-enolpyruvyl-6-hydroxycyclohex-3-ene-1-carboxylate => (1R,6R)-6-hydroxy-2-succinylcyclohexa-2,4-diene-1-carboxylate + pyruvate (EC 4.2.99.20; RXN-9310)
   enzyme: (1R,6R)-2-succinyl-6-hydroxy-2,4-cyclohexadiene-1-carboxylate synthase, encoded by Migut.L01140
8. (1R,6R)-6-hydroxy-2-succinylcyclohexa-2,4-diene-1-carboxylate => 2-succinylbenzoate + H2O (EC 4.2.1.113; O-SUCCINYLBENZOATE-COA-SYN-RXN)
   enzyme: o-succinylbenzoate synthase, encoded by Migut.L01140
9. 2-succinylbenzoate + coenzyme A + ATP => 4-(2'-carboxyphenyl)-4-oxobutyryl-CoA + AMP + diphosphate (EC 6.2.1.26; O-SUCCINYLBENZOATE-COA-LIG-RXN)
   no enzyme is linked to this step in the database
10. H+ + 4-(2'-carboxyphenyl)-4-oxobutyryl-CoA => 1,4-dihydroxy-2-naphthoyl-CoA + H2O (EC 4.1.3.36; NAPHTHOATE-SYN-RXN)
   enzyme: 1,4-dihydroxy-2-naphthoyl-CoA synthase, encoded by Migut.E00173
11. 1,4-dihydroxy-2-naphthoyl-CoA + H2O => H+ + 1,4-dihydroxy-2-naphthoate + coenzyme A (EC 3.1.2.28; RXN-9311)
   enzyme: 1,4-dihydroxy-2-naphthoyl-CoA hydrolase, encoded by Migut.L01140, Migut.K00082, Migut.J01767
[phylloquinol biosynthesis]
12. 1,4-dihydroxy-2-naphthoate + an oxidized electron carrier => 2-carboxy-1,4-naphthoquinone + a reduced two electron carrier (RXN-17066)
   no enzyme is linked to this step in the database
13. 2-carboxy-1,4-naphthoquinone + phytyl diphosphate + H+ => demethylphylloquinone + diphosphate + CO2 (EC 2.5.1.130; RXN-7568)
   enzyme: 1,4-dihydroxy-2-naphthoate phytyltransferase, encoded by Migut.B01155, Migut.B01157, Migut.B00584
14. demethylphylloquinone + NADPH + H+ => demethylphylloquinol + NADP+ (EC 1.6.5.12; RXN-17007)
   enzyme: demethylphylloquinone dehydrogenase, encoded by Migut.L00271, Migut.L00582
15. S-adenosyl-L-methionine + demethylphylloquinol => phylloquinol + S-adenosyl-L-homocysteine + H+ (EC 2.1.1.329; RXN-7569)
   enzyme: demethylphylloquinol methyltransferase, encoded by Migut.E00183, Migut.H01911

Genes (23): Migut.K00895, Migut.N01338, Migut.M00683, Migut.M00682, Migut.H00197, Migut.H02035, Migut.H00196, Migut.C00684, Migut.B01195, Migut.I00184, Migut.I00130, Migut.I00129, Migut.L01140, Migut.E00173, Migut.K00082, Migut.J01767, Migut.B01155, Migut.B01157, Migut.B00584, Migut.L00271, Migut.L00582, Migut.E00183, Migut.H01911
